Organism: Rattus norvegicus (translated from human by orthology)

Regulation collected from pathway and interaction resources:
Setd7 activates [this gene product] [DIP, HINT, HPRD, Lit-BM-17, SPIKE; PMID 16415881, 15099517, 20675860, 24093804, 26713889]
Taf1 acts on [this gene product] [HPRD, PhosphoPoint, Wang; PMID 14580349, 7923369]
Signalling regulators without a cited paper, each activates [this gene product]: Prkaca, Stk11, Tnni3k [Wang]
Binding partners, no direction known: A0A8I5ZUC1 [HPRD, SPIKE; PMID 16169070]; A6JHP4 [HINT, HPRD, Wang; PMID 23292512, 30442764, 33795473, 33958484, 36201575, 38127763, 9603525, 14580349]; A6JLU9 [HINT, HPRD; PMID 11438666, 15870280, 23292512, 30442764, 33795473, 33958484, 33961781, 36201575, 38127763]; Atxn7 [HPRD, IntAct, SPIKE; PMID 15115762, 17145710]; D4ADM5 [HPRD, SPIKE; PMID 16169070]; Ftl1 [HPRD, SPIKE; PMID 16169070]; Ftl1-ps14 [HPRD, SPIKE; PMID 16169070]; Ftl1l1 [HPRD, SPIKE; PMID 16169070]; Ftl1l2 [HPRD, SPIKE; PMID 16169070]; Ftl1l7 [HPRD, SPIKE; PMID 16169070]; Taf11 [HINT, HPRD, Wang; PMID 23292512, 33795473, 33958484, 36201575, 38127763, 14580349]; Taf11l1 [HINT, HPRD, Wang; PMID 23292512, 33795473, 33958484, 36201575, 38127763, 14580349]; Taf12 [DIP, HINT, HPRD, Wang; PMID 7729427, 33795473, 33958484, 33961781, 34811519, 35271311, 36201575, 38127763, 9603525, 14580349]; Taf13 [DIP, HINT, HPRD, Lit-BM-17, Wang; PMID 23292512, 7729427, 30442764, 33795473, 33958484, 36201575, 38127763]; Taf4 [HINT, HPRD, Wang; PMID 14580349, 23292512, 30442764, 33795473, 33958484, 36201575, 38127763, 9603525]; Taf6 [HINT, HPRD, Wang; PMID 23292512, 30442764, 33795473, 33958484, 36201575, 38127763, 9603525, 14580349]; Taf7 [HINT, HPRD; PMID 14580349, 23292512, 9603525]; Taf8 [DIP, HINT, HPRD, IntAct; PMID 23292512, 14580349, 15870280, 17375202, 25586196, 30442764, 33795473, 33958484, 33961781, 36201575, 38127763]; Taf9 [HINT, HPRD, Wang; PMID 14580349, 23292512, 30442764, 33795473, 33958484, 36201575, 36414614, 38127763]; Tbp [HINT, HPRD, Wang; PMID 10373431, 19240132, 23292512, 35271311, 9603525, 9674425, 7923369]

Target: Taf10
Identifier: A6I7M8